amino acid metabolism > synthesis > histidine > histidinol-phosphate aminotransferase
Eucalyptus grandis, MapMan bin assignment (MapMan 3, Phytozome 201)

Identifier: 13.1.7.7
Parent bin: amino acid metabolism > synthesis > histidine

Genes assigned to this bin (3):
- LOC104428021 (histidinol-phosphate aminotransferase, chloroplastic)
- LOC104453292 (histidinol-phosphate aminotransferase, chloroplastic)
- XM_030645548.1
